A KEGG organism pathway
Organism: Bacillus halotolerans (Prokaryotes > Bacteria > Bacilli > Bacillus)
Projected from a reference pathway through KEGG orthologs, so not all of it need apply to this organism.

## Reaction sequence 1 (genes listed for only part of it)
Step 1: Acetyl-CoA + Oxaloacetate <=> Citrate. Citrate + CoA <=> Acetyl-CoA + H2O + Oxaloacetate (R00351, EC 2.3.3.1). Catalysed by citrate synthase: DIC78_17035, DIC78_19385, DIC78_04925.
Step 2: Citrate <=> cis-Aconitate. Citrate <=> cis-Aconitate + H2O (R01325, EC 4.2.1.3). Catalysed by aconitate hydratase: acnA (DIC78_00190).
Step 3: cis-Aconitate <=> Isocitrate. Isocitrate <=> cis-Aconitate + H2O (R01900, EC 4.2.1.3). Catalysed by aconitate hydratase: acnA.
Step 4: Isocitrate => Glyoxylate. Reaction R00479. No gene is listed for this step.
Step 5: Acetyl-CoA + Glyoxylate => (S)-Malate. Reaction R00472 or R00473 then R10612. No gene is listed for this step.
Step 6: (S)-Malate <=> Oxaloacetate. (S)-Malate + NAD+ <=> Oxaloacetate + NADH + H+ (R00342, EC 1.1.1.37). Catalysed by malate dehydrogenase: mdh (DIC78_17045).

## Further reactions
Acetyl-CoA => Acetoacetyl-CoA. 2 Acetyl-CoA <=> CoA + Acetoacetyl-CoA (R00238, EC 2.3.1.9). Catalysed by acetyl-CoA C-acetyltransferase: DIC78_19370, DIC78_04445.
(2S)-Ethylmalonyl-CoA <=> (2R)-Ethylmalonyl-CoA (R09979, EC 5.1.99.1). Catalysed by methylmalonyl-CoA/ethylmalonyl-CoA epimerase: mce (DIC78_19490).
Propanoyl-CoA => (S)-Methylmalonyl-CoA. ATP + Propanoyl-CoA + HCO3- <=> ADP + Orthophosphate + (S)-Methylmalonyl-CoA (R01859, EC 6.4.1.3). Catalysed by propionyl-CoA carboxylase beta subunit: DIC78_19495.
(S)-Methylmalonyl-CoA => (R)-Methylmalonyl-CoA. (R)-Methylmalonyl-CoA <=> (S)-Methylmalonyl-CoA (R02765, EC 5.1.99.1). Catalysed by methylmalonyl-CoA/ethylmalonyl-CoA epimerase: mce.
Glycolate + Oxygen <=> Glyoxylate + Hydrogen peroxide (R00475, EC 1.1.3.15). Catalysed by glycolate dehydrogenase FAD-linked subunit: glcD (DIC78_17285); glycolate dehydrogenase iron-sulfur subunit: DIC78_17280.
Hydrogen peroxide => Oxygen. 2 Hydrogen peroxide <=> Oxygen + 2 H2O (R00009, EC 1.11.1.6). Catalysed by catalase: DIC78_11430, DIC78_11625, DIC78_05250.
Glycine => L-Serine. 5,10-Methylenetetrahydrofolate + Glycine + H2O <=> Tetrahydrofolate + L-Serine (R00945, EC 2.1.2.1). Catalysed by glycine hydroxymethyltransferase: DIC78_12535.
Hydroxypyruvate => D-Glycerate. D-Glycerate + NAD+ <=> Hydroxypyruvate + NADH + H+ (R01388, EC 1.1.1.81). Catalysed by glyoxylate/hydroxypyruvate/2-ketogluconate reductase: DIC78_13750.
Hydroxypyruvate => D-Glycerate. D-Glycerate + NADP+ <=> Hydroxypyruvate + NADPH + H+ (R01392, EC 1.1.1.79, 1.1.1.81). Catalysed by glyoxylate/hydroxypyruvate/2-ketogluconate reductase: DIC78_13750.
Glycine => Ammonia. Glycine + Tetrahydrofolate + NAD+ <=> 5,10-Methylenetetrahydrofolate + Ammonia + CO2 + NADH + H+ (R01221, EC 1.4.1.27). Catalysed by glycine cleavage system P protein (glycine dehydrogenase) subunit 1: DIC78_19170; glycine cleavage system P protein (glycine dehydrogenase) subunit 2: DIC78_19175; dihydrolipoyl dehydrogenase: lpdA (DIC78_02100), lpdA (DIC78_19425), lpdA (DIC78_05725); glycine cleavage system T protein (aminomethyltransferase): gcvT (DIC78_19165); glycine cleavage system H protein: gcvH (DIC78_14765), gcvH (DIC78_18375).
Oxalate => Formate. Oxalate <=> Formate + CO2 (R00522, EC 4.1.1.2). Catalysed by oxalate decarboxylase: DIC78_14525.
Formate <=> CO2. Formate + NAD+ <=> H+ + CO2 + NADH (R00519, EC 1.17.1.9). Catalysed by formate dehydrogenase major subunit: DIC78_18045, DIC78_03415.
Glycolate <=> Glyoxylate. Glycolate + NADP+ <=> Glyoxylate + NADPH + H+ (R00465, EC 1.1.1.79). Catalysed by glyoxylate/hydroxypyruvate/2-ketogluconate reductase: DIC78_13750.
Glycolate => Glyoxylate. Glycolate + Acceptor <=> Glyoxylate + Reduced acceptor (R00476, EC 1.1.99.14). Catalysed by glycolate dehydrogenase FAD-linked subunit: glcD; glycolate dehydrogenase iron-sulfur subunit: DIC78_17280.
L-Glutamate => L-Glutamine. ATP + L-Glutamate + Ammonia <=> ADP + Orthophosphate + L-Glutamine (R00253, EC 6.3.1.2). Catalysed by glutamine synthetase: glnA (DIC78_00590).
D-Glycerate => 2-Phospho-D-glycerate. D-Glycerate + ATP <=> 2-Phospho-D-glycerate + ADP (R08572, EC 2.7.1.165). Catalysed by glycerate 2-kinase: DIC78_10910.
Acetate => Acetyl-CoA. ATP + Acetate + CoA <=> AMP + Diphosphate + Acetyl-CoA (R00235, EC 6.2.1.1). Catalysed by acetyl-CoA synthetase: DIC78_16745, DIC78_16815.
4-Hydroxy-2-oxoglutarate <=> Pyruvate + Glyoxylate (R00470, EC 4.1.3.42). Catalysed by 2-dehydro-3-deoxyphosphogluconate aldolase / (4S)-4-hydroxy-2-oxoglutarate aldolase: DIC78_20435.
N-Formylderivatives => Formate. 10-Formyltetrahydrofolate + H2O <=> Formate + Tetrahydrofolate (R00944, EC 3.5.1.10). Catalysed by formyltetrahydrofolate deformylase: purU (DIC78_02905).
meso-Tartaric acid <=> 2-Hydroxy-3-oxosuccinate. meso-Tartaric acid + NAD+ <=> 2-Hydroxy-3-oxosuccinate + NADH + H+ (R02545, EC 1.1.1.93). Catalysed by tartrate dehydrogenase/decarboxylase / D-malate dehydrogenase: DIC78_07955.
(R,R)-Tartaric acid <=> 2-Hydroxy-3-oxosuccinate. (R,R)-Tartaric acid + NAD+ <=> 2-Hydroxy-3-oxosuccinate + NADH + H+ (R06180, EC 1.1.1.93). Catalysed by tartrate dehydrogenase/decarboxylase / D-malate dehydrogenase: DIC78_07955.

## Compounds on the reference map, across all species
Oxygen; CO2; Ammonia; Pyruvate; Acetyl-CoA; L-Glutamate; 2-Oxoglutarate; Hydrogen peroxide; Acetate; Oxaloacetate; Glycine; Succinate; Glyoxylate; Formate; L-Glutamine; L-Serine; Succinyl-CoA; Propanoyl-CoA; Glycerone phosphate; Butanoyl-CoA; (S)-Malate; Citrate; Glycolate; Hydroxypyruvate; 3-Phospho-D-glycerate; Oxalate; D-Glycerate; Glycolaldehyde; Isocitrate; Oxalyl-CoA; Acetoacetyl-CoA; cis-Aconitate; meso-Tartaric acid; 2-Phospho-D-glycerate; (S)-Methylmalonyl-CoA; Formyl-CoA; Crotonoyl-CoA; Pentanoyl-CoA; (R,R)-Tartaric acid; Dihydroxyfumarate; 2-Phosphoglycolate; 4-Hydroxy-2-oxoglutarate; 2-Hydroxy-3-oxopropanoate; D-Ribulose 1,5-bisphosphate; (R)-Methylmalonyl-CoA; Ethylene glycol; Mesaconate; 3-Ethylmalate; 3-Oxalomalate; 3-Propylmalate; Formyl phosphate; 2-Hydroxy-3-oxoadipate; 2-Hydroxy-3-oxosuccinate; trans-2,3-Epoxysuccinate; (R)-3-Hydroxybutanoyl-CoA; L-threo-3-Methylaspartate; L-Malyl-CoA; L-erythro-3-Methylmalyl-CoA; 2-Methylfumaryl-CoA; N-Formylderivatives; (2S)-Ethylmalonyl-CoA; (2S)-Methylsuccinyl-CoA; (2R)-Ethylmalonyl-CoA; D-Ribulose 1-phosphate

This pathway is Glyoxylate and dicarboxylate metabolism - Bacillus halotolerans.
KEGG pathway bht00630
Class: Metabolism > Carbohydrate metabolism

## Modules complete in this genome
Glycine cleavage system (M00621)

## Related pathways
Glycolysis / Gluconeogenesis; Citrate cycle (TCA cycle); Pentose phosphate pathway; Ascorbate and aldarate metabolism; Fatty acid degradation; Purine metabolism; Alanine, aspartate and glutamate metabolism; Glycine, serine and threonine metabolism; Pyruvate metabolism; Carbon fixation by Calvin cycle; Vitamin B6 metabolism; Nitrogen metabolism
